Molybdopterin biosynthesis in Roseovarius spongiae

Class: Cofactor biosynthesis. Proteins placed by automatic annotation (unreviewed entries).

Member: molybdopterin synthase (EC 2.8.1.12). Genes: D6850_02340 (A0A3A8BAV8)
  2 [molybdopterin-synthase sulfur-carrier protein]-C-terminal-Gly-aminoethanethioate + cyclic pyranopterin phosphate + H2O = molybdopterin + 2 [molybdopterin-synthase sulfur-carrier protein]-C-terminal Gly-Gly + 2 H(+) [RHEA:26333]
Member: molybdopterin molybdotransferase (EC 2.10.1.1). Genes: D6850_07020 (A0A3A8ASW9), D6850_09570 (A0A3A8B9V1)
  adenylyl-molybdopterin + molybdate = Mo-molybdopterin + AMP + H(+) [RHEA:35047]
Member: GTP 3',8-cyclase (EC 4.1.99.22). Genes: moaA (D6850_08955, A0A3A8B5V4)
  GTP + AH2 + S-adenosyl-L-methionine = (8S)-3',8-cyclo-7,8-dihydroguanosine 5'-triphosphate + 5'-deoxyadenosine + L-methionine + A + H(+) [RHEA:49576]
Member: cyclic pyranopterin monophosphate synthase (EC 4.6.1.17). Genes: moaC (D6850_09575, A0A3A8ATZ2)
  (8S)-3',8-cyclo-7,8-dihydroguanosine 5'-triphosphate = cyclic pyranopterin phosphate + diphosphate [RHEA:49580]
Other members. Genes: D6850_10290 (A0A3A8B9X1), moaB (D6850_01540, A0A3A8BAN8)
